Thiamine metabolism - Xenopus tropicalis (tropical clawed frog)
KEGG pathway xtr00730
Organism: Xenopus tropicalis (tropical clawed frog) (Eukaryotes > Animals > Amphibians > Anura)
The steps and any description are KEGG's general ones. This genome's genes are matched to them by orthology.
Class: Metabolism > Metabolism of cofactors and vitamins

## Reactions
* Thiamin monophosphate => Thiamine. Thiamin monophosphate + H2O <=> Thiamine + Orthophosphate (R02135, EC 3.1.3.1, 3.1.3.2). Catalysed by alkaline phosphatase: alpi.2 (100144722), alpl (100485467), alpi (548375); low molecular weight phosphotyrosine protein phosphatase: acp1 (448657).
* Thiamine => Thiamin diphosphate. ATP + Thiamine <=> AMP + Thiamin diphosphate (R00619, EC 2.7.6.2). Catalysed by thiamine pyrophosphokinase: tpk1 (549924).
* Thiamin diphosphate => Thiamin monophosphate. Thiamin diphosphate + H2O <=> Thiamin monophosphate + Orthophosphate (R00615, EC 3.6.1.15). Catalysed by nucleoside-triphosphatase: ntpcr (100492066).
* Thiamin triphosphate => Thiamin diphosphate. Thiamin triphosphate + H2O <=> Thiamin diphosphate + Orthophosphate (R00618, EC 3.6.1.28). Catalysed by thiamine-triphosphatase: thtpa (100037895).
* Thiamin diphosphate => Thiamin triphosphate. Thiamin diphosphate + ADP <=> Thiamin triphosphate + AMP (R11319, EC 2.7.4.3). Catalysed by adenylate kinase: ak5 (100127649), ak4 (100495400), ak8 (394708), ak2 (448011), ak1 (448536), ak7 (496818).
* [Enzyme]-cysteine + L-Cysteine => [Enzyme]-S-sulfanylcysteine. [Enzyme]-cysteine + L-Cysteine <=> [Enzyme]-S-sulfanylcysteine + L-Alanine (R07460, EC 2.8.1.7). Catalysed by cysteine desulfurase: nfs1 (100485815).
